L-proline degradation into L-glutamate in Streptomyces murinus

Class: Amino-acid degradation. Proteins placed by automatic annotation (unreviewed entries).

Sub-pathway: L-glutamate from L-proline
Step 1 of 2: proline dehydrogenase (EC 1.5.5.2). Genes: HDA42_005363 (A0A7W3NT08)
  L-proline + a quinone = (S)-1-pyrroline-5-carboxylate + a quinol + H(+) [RHEA:23784]
Step 2 of 2: L-glutamate gamma-semialdehyde dehydrogenase (EC 1.2.1.88). Genes: HDA42_005364 (A0A7W3NSY4)
  L-glutamate 5-semialdehyde + NAD(+) + H2O = L-glutamate + NADH + 2 H(+) [RHEA:30235]
